# Amino sugar and nucleotide sugar metabolism - Pollutimonas thiosulfatoxidans
KEGG pathway pus00520
Organism: Pollutimonas thiosulfatoxidans (Prokaryotes > Bacteria > Betaproteobacteria > Pollutimonas)
Projected from a reference pathway through KEGG orthologs, so not all of it need apply to this organism.
Only part of this genome's gene assignments is listed here.
Class: Metabolism > Glycan biosynthesis and metabolism

## UDP-MurNAc biosynthesis, Fru-6P => UDP-MurNAc (module M00995, complete in this genome)
1. D-Fructose 6-phosphate => D-Glucosamine 6-phosphate. L-Glutamine + D-Fructose 6-phosphate <=> L-Glutamate + D-Glucosamine 6-phosphate (R00768, EC 2.6.1.16). Catalysed by glutamine---fructose-6-phosphate transaminase (isomerizing): glmS (CKA81_15125).
2. D-Glucosamine 6-phosphate <=> alpha-D-Glucosamine 1-phosphate. Reaction R02060.
3. alpha-D-Glucosamine 1-phosphate => N-Acetyl-alpha-D-glucosamine 1-phosphate. Acetyl-CoA + alpha-D-Glucosamine 1-phosphate <=> CoA + N-Acetyl-alpha-D-glucosamine 1-phosphate (R05332, EC 2.3.1.157). Catalysed by bifunctional UDP-N-acetylglucosamine pyrophosphorylase / glucosamine-1-phosphate N-acetyltransferase: glmU (CKA81_15105).
4. N-Acetyl-alpha-D-glucosamine 1-phosphate => UDP-N-acetyl-alpha-D-glucosamine. UTP + N-Acetyl-alpha-D-glucosamine 1-phosphate <=> Diphosphate + UDP-N-acetyl-alpha-D-glucosamine (R00416, EC 2.7.7.23). Catalysed by bifunctional UDP-N-acetylglucosamine pyrophosphorylase / glucosamine-1-phosphate N-acetyltransferase: glmU.
5. UDP-N-acetyl-alpha-D-glucosamine => UDP-N-acetyl-3-(1-carboxyvinyl)-D-glucosamine. Phosphoenolpyruvate + UDP-N-acetyl-alpha-D-glucosamine <=> UDP-N-acetyl-3-(1-carboxyvinyl)-D-glucosamine + Orthophosphate (R00660, EC 2.5.1.7). Catalysed by UDP-N-acetylglucosamine 1-carboxyvinyltransferase: murA (CKA81_13665).
6. UDP-N-acetyl-3-(1-carboxyvinyl)-D-glucosamine => UDP-N-acetylmuramate. Reaction R03191 or R03192.

## UDP-MurNAc biosynthesis, anhMurNAc => UDP-MurNAc (module M00996, complete in this genome)
1. 1,6-Anhydro-N-acetyl-beta-muramate => N-Acetylmuramic acid 6-phosphate. ATP + 1,6-Anhydro-N-acetyl-beta-muramate + H2O <=> ADP + N-Acetylmuramic acid 6-phosphate (R12755, EC 2.7.1.170). Catalysed by anhydro-N-acetylmuramic acid kinase: CKA81_10775.
2. N-Acetylmuramic acid 6-phosphate => N-Acetylmuramate. N-Acetylmuramic acid 6-phosphate + H2O <=> N-Acetylmuramate + Orthophosphate (R11785, EC 3.1.3.105). Catalysed by N-acetyl-D-muramate 6-phosphate phosphatase: gph (CKA81_07270).
3. N-Acetylmuramate => N-Acetylmuramic acid alpha-1-phosphate. N-Acetylmuramate + ATP <=> N-Acetylmuramic acid alpha-1-phosphate + ADP (R11024, EC 2.7.1.221). Catalysed by N-acetylmuramate 1-kinase: CKA81_09590.
4. N-Acetylmuramic acid alpha-1-phosphate => UDP-N-acetylmuramate. Reaction R11025.

## UDP-Galf biosynthesis, UDP-Glc => UDP-Galf (module M01004, complete in this genome)
1. UDP-glucose <=> UDP-alpha-D-galactose (R00291, EC 5.1.3.2). Catalysed by UDP-glucose 4-epimerase: CKA81_12660, galE (CKA81_13435).
2. UDP-alpha-D-galactose <=> UDP-alpha-D-galactofuranose (R00505, EC 5.4.99.9). Catalysed by UDP-galactopyranose mutase: glf (CKA81_05810).

## Further reactions
  D-Glucose 1-phosphate <=> UDP-glucose. UTP + D-Glucose 1-phosphate <=> Diphosphate + UDP-glucose (R00289, EC 2.7.7.9). Catalysed by UTP--glucose-1-phosphate uridylyltransferase: galU (CKA81_12495).
  UDP-glucuronate => UDP-D-xylose. UDP-glucuronate <=> UDP-D-xylose + CO2 (R01384, EC 4.1.1.35). Catalysed by UDP-glucuronate decarboxylase: CKA81_15635.
  N-Acetyl-D-glucosamine => N-Acetyl-alpha-D-glucosamine 1-phosphate. N-Acetyl-D-glucosamine + ATP <=> N-Acetyl-alpha-D-glucosamine 1-phosphate + ADP (R08968, EC 2.7.1.162, 2.7.1.-). Catalysed by N-acetylmuramate 1-kinase: CKA81_09590.
  Chitobiose => N-Acetyl-D-glucosamine. Chitobiose + H2O <=> 2 N-Acetyl-D-glucosamine (R00022, EC 3.2.1.52). Catalysed by beta-N-acetylhexosaminidase: CKA81_07070.
  alpha-D-Glucose 6-phosphate <=> beta-D-Fructose 6-phosphate (R02740, EC 5.3.1.9). Catalysed by glucose-6-phosphate isomerase: CKA81_13445.
  alpha-D-Glucose 6-phosphate <=> D-Fructose 6-phosphate (R13199, EC 5.3.1.9). Catalysed by glucose-6-phosphate isomerase: CKA81_13445.
  D-Glucose 1-phosphate => dTDP-glucose. dTTP + D-Glucose 1-phosphate <=> Diphosphate + dTDP-glucose (R02328, EC 2.7.7.24). Catalysed by glucose-1-phosphate thymidylyltransferase: rfbA (CKA81_13215).
  UDP-L-arabinose <=> UDP-L-arabinofuranose (R09009, EC 5.4.99.9). Catalysed by UDP-galactopyranose mutase: glf.
  D-Mannose => D-Mannose 6-phosphate. Protein N(pi)-phospho-L-histidine + D-Mannose <=> Protein histidine + D-Mannose 6-phosphate (R02630, EC 2.7.1.191). Catalysed by mannose PTS system EIIA component: CKA81_05140.

## Modules complete in this genome
  UDP-Glc biosynthesis, Glc => UDP-Glc (M00549)
  UDP-GlcNAc biosynthesis, prokaryotes, Fru-6P => UDP-GlcNAc (M00909)
  UDP-MurNAc biosynthesis, Fru-6P => UDP-MurNAc (M00995)
  UDP-MurNAc biosynthesis, anhMurNAc => UDP-MurNAc (M00996)
  UDP-Galf biosynthesis, UDP-Glc => UDP-Galf (M01004)
